Heme O biosynthesis in Saccharopolyspora rhizosphaerae

Class: Porphyrin-containing compound metabolism. Proteins placed by automatic annotation (unreviewed entries).

Sub-pathway: heme O from protoheme
Step 1 of 1: heme o synthase (EC 2.5.1.141). Genes: ctaB (EIL87_07615, A0A426JY74), ctaB (EIL87_04775, A0A426K269)
  heme b + (2E,6E)-farnesyl diphosphate + H2O = Fe(II)-heme o + diphosphate [RHEA:28070]
